One carbon pool by folate - Spiribacter sp. 2438
KEGG pathway spiz00670
Organism: Spiribacter sp. 2438 (Prokaryotes > Bacteria > other Gammaproteobacteria > Spiribacter)
Derived from the reference map by orthology, which does not show that the pathway is active here.
Class: Metabolism > Metabolism of cofactors and vitamins

[C1-unit interconversion, prokaryotes (module M00140, complete in this genome)]
1) Tetrahydrofolate <=> 5,10-Methylenetetrahydrofolate. 5,10-Methylenetetrahydrofolate + Glycine + H2O <=> Tetrahydrofolate + L-Serine (R00945, EC 2.1.2.1). Catalysed by glycine hydroxymethyltransferase: GJ672_02320.
2) 5,10-Methylenetetrahydrofolate <=> 5,10-Methenyltetrahydrofolate. 5,10-Methylenetetrahydrofolate + NADP+ <=> 5,10-Methenyltetrahydrofolate + NADPH (R01220, EC 1.5.1.5). Catalysed by methylenetetrahydrofolate dehydrogenase (NADP+) / methenyltetrahydrofolate cyclohydrolase: folD (GJ672_02765).
3) 5,10-Methenyltetrahydrofolate <=> 10-Formyltetrahydrofolate. 5,10-Methenyltetrahydrofolate + H2O <=> 10-Formyltetrahydrofolate + H+ (R01655, EC 3.5.4.9). Catalysed by methylenetetrahydrofolate dehydrogenase (NADP+) / methenyltetrahydrofolate cyclohydrolase: folD.
4) 10-Formyltetrahydrofolate <=> Tetrahydrofolate. Tetrahydrofolate + Formate + ATP <=> ADP + Orthophosphate + 10-Formyltetrahydrofolate (R00943, EC 6.3.4.3). Catalysed by formate--tetrahydrofolate ligase: GJ672_05355.

[Betaine biosynthesis, choline => betaine (module M00555, complete in this genome)]
1) Choline => Betaine aldehyde. Choline + Acceptor <=> Betaine aldehyde + Reduced acceptor (R01025, EC 1.1.99.1). Catalysed by choline dehydrogenase: betA (GJ672_08705).
2) Betaine aldehyde => Betaine. Betaine aldehyde + NAD+ + H2O <=> Betaine + NADH + 2 H+ (R02565, EC 1.2.1.8). Catalysed by betaine-aldehyde dehydrogenase: betB (GJ672_08700). Alternatively: Betaine aldehyde + NADP+ + H2O <=> Betaine + NADPH + 2 H+ (R02566, EC 1.2.1.8). Catalysed by betaine-aldehyde dehydrogenase: betB.

[Methionine degradation (module M00035, partly present)]
1) L-Methionine => S-Adenosyl-L-methionine. Orthophosphate + Diphosphate + S-Adenosyl-L-methionine <=> ATP + L-Methionine + H2O (R00177, EC 2.5.1.6). Catalysed by S-adenosylmethionine synthetase: GJ672_01675.
2) S-Adenosyl-L-methionine => S-Adenosyl-L-homocysteine. S-Adenosyl-L-methionine + DNA cytosine <=> S-Adenosyl-L-homocysteine + 5-Methylcytosine in DNA (R04858, EC 2.1.1.37). Catalysed by DNA (cytosine-5)-methyltransferase 1: dcm (GJ672_05680).
3) S-Adenosyl-L-homocysteine => L-Homocysteine. S-Adenosyl-L-homocysteine + H2O <=> Adenosine + L-Homocysteine (R00192, EC 3.13.2.1). Catalysed by adenosylhomocysteinase: GJ672_01670.
4) L-Serine + L-Homocysteine => L-Cystathionine. Reaction R01290. No gene is listed for this step.

[Further reactions]
* 5-Methyltetrahydrofolate <=> Tetrahydrofolate. 5-Methyltetrahydrofolate + L-Homocysteine <=> Tetrahydrofolate + L-Methionine (R00946, EC 2.1.1.13). Catalysed by 5-methyltetrahydrofolate--homocysteine methyltransferase: metH (GJ672_02265).
* 5,10-Methylenetetrahydrofolate <=> Dihydrofolate. dUMP + 5,10-Methylenetetrahydrofolate <=> Dihydrofolate + dTMP (R02101, EC 2.1.1.45). Catalysed by thymidylate synthase: GJ672_09260.
* Dihydrofolate <=> Tetrahydrofolate. Tetrahydrofolate + NAD+ <=> Dihydrofolate + NADH + H+ (R00936, EC 1.5.1.3). Catalysed by dihydrofolate reductase: GJ672_09265; dihydromonapterin reductase / dihydrofolate reductase: folM (GJ672_04345).
* Dihydrofolate <=> Tetrahydrofolate. Tetrahydrofolate + NADP+ <=> Dihydrofolate + NADPH + H+ (R00939, EC 1.5.1.3). Catalysed by dihydrofolate reductase: GJ672_09265; dihydromonapterin reductase / dihydrofolate reductase: folM.
* 5,10-Methylenetetrahydrofolate => 5-Methyltetrahydrofolate. 5-Methyltetrahydrofolate + NAD+ <=> 5,10-Methylenetetrahydrofolate + NADH + H+ (R07168, EC 1.5.1.54). Catalysed by methylenetetrahydrofolate reductase (NADH): GJ672_05340.
* Folinic acid => 5,10-Methenyltetrahydrofolate. ATP + Folinic acid + H+ <=> ADP + Orthophosphate + 5,10-Methenyltetrahydrofolate (R02301, EC 6.3.3.2). Catalysed by 5-formyltetrahydrofolate cyclo-ligase: GJ672_09230.
* 5,10-Methenyltetrahydrofolate => Tetrahydrofolate. 5'-Phosphoribosylglycinamide + 5,10-Methenyltetrahydrofolate + H2O <=> 5'-Phosphoribosyl-N-formylglycinamide + Tetrahydrofolate (R04326, EC 2.1.2.2). Catalysed by phosphoribosylglycinamide formyltransferase 1: purN (GJ672_02470).
* 10-Formyltetrahydrofolate => Tetrahydrofolate. 10-Formyltetrahydrofolate + H2O <=> Formate + Tetrahydrofolate (R00944, EC 3.5.1.10). Catalysed by formyltetrahydrofolate deformylase: purU (GJ672_02295).
* 10-Formyltetrahydrofolate <=> Tetrahydrofolate. 10-Formyltetrahydrofolate + 5'-Phosphoribosylglycinamide <=> Tetrahydrofolate + 5'-Phosphoribosyl-N-formylglycinamide (R04325, EC 2.1.2.2). Catalysed by phosphoribosylglycinamide formyltransferase 1: purN.
* 10-Formyltetrahydrofolate <=> Tetrahydrofolate. 10-Formyltetrahydrofolate + 1-(5'-Phosphoribosyl)-5-amino-4-imidazolecarboxamide <=> Tetrahydrofolate + 1-(5'-Phosphoribosyl)-5-formamido-4-imidazolecarboxamide (R04560, EC 2.1.2.3). Catalysed by phosphoribosylaminoimidazolecarboxamide formyltransferase / IMP cyclohydrolase: purH (GJ672_08570).
* Folate => Tetrahydrofolate. Tetrahydrofolate + 2 NAD+ <=> Folate + 2 NADH + 2 H+ (R00937, EC 1.5.1.3). Catalysed by dihydrofolate reductase: GJ672_09265.
* Folate => Tetrahydrofolate. Tetrahydrofolate + 2 NADP+ <=> Folate + 2 NADPH + 2 H+ (R00940, EC 1.5.1.3). Catalysed by dihydrofolate reductase: GJ672_09265.
* Folate <=> Dihydrofolate. Dihydrofolate + NAD+ <=> Folate + NADH + H+ (R02235, EC 1.5.1.3). Catalysed by dihydrofolate reductase: GJ672_09265.
* Folate <=> Dihydrofolate. Dihydrofolate + NADP+ <=> Folate + NADPH + H+ (R02236, EC 1.5.1.3). Catalysed by dihydrofolate reductase: GJ672_09265.

[Other genes on the map]
* lpdA (GJ672_00200): dihydrolipoyl dehydrogenase [K00382; EC 1.8.1.4]
* lpdA (GJ672_00450): dihydrolipoyl dehydrogenase [K00382; EC 1.8.1.4]
* gcvH (GJ672_09195): glycine cleavage system protein GcvH [K02437]

[Modules complete in this genome]
* C1-unit interconversion, prokaryotes (M00140)
* Betaine biosynthesis, choline => betaine (M00555)
